Target: Wdr3
Organism: Rattus norvegicus (translated from human by orthology)
Evidence: text mining, prediction, high-throughput screens or automatic expansion of pathway diagrams; not curated as such by hand
Identifier: D4A106

Text-mined or predicted regulation:
- Transcription factors without a cited paper, each regulates transcription of Wdr3: Mitf [PAZAR, DoRothEA confidence D]